Protein modification > phosphorylation > CMGC protein kinase superfamily > CDK protein kinase families > protein kinase (CDK9)
Setaria viridis, MapMan bin assignment (PLAZA 5.0)

Identifier: 18.4.3.1.8
Parent bin: Protein modification > phosphorylation > CMGC protein kinase superfamily > CDK protein kinase families

Genes assigned to this bin (10):
- LOC117861497 (probable serine/threonine-protein kinase At1g54610)
- LOC117845018 (protein IMPAIRED IN BABA-INDUCED STERILITY 1)
- LOC117849738 (probable serine/threonine-protein kinase At1g54610)
- LOC117854657 (probable serine/threonine-protein kinase At1g54610)
- LOC117861097 (probable serine/threonine-protein kinase At1g54610)
- LOC117866723 (probable serine/threonine-protein kinase At1g09600)
- LOC117857189 (probable serine/threonine-protein kinase At1g54610)
- LOC117839973 (probable serine/threonine-protein kinase At1g54610)
- LOC117843682 (probable serine/threonine-protein kinase At1g54610)
- LOC117863705 (probable serine/threonine-protein kinase At1g54610)
